Aminoacyl-tRNA synthetases in Spirosoma linguale DSM 74

Genome GCA_000024525.1 (Bacteroidota); 22 of 26 orthologous groups present.

- AlaS, Alanyl-tRNA synthetase (COG0013; EC 6.1.1.7): Slin_2378 (ADB38398.1, 890 aa)
- AsnS, Aspartyl/asparaginyl-tRNA synthetase (COG0017; EC 6.1.1.22): Slin_2442 (ADB38462.1, 479 aa)
- ArgS, Arginyl-tRNA synthetase (COG0018; EC 6.1.1.19): Slin_0039 (ADB36113.1, 599 aa)
- AspS, Aspartyl-tRNA synthetase (COG0173; EC 6.1.1.12): Slin_4178 (ADB40164.1, 589 aa)
- CysS, Cysteinyl-tRNA synthetase (COG0215; EC 6.1.1.16): Slin_5552 (ADB41518.1, 499 aa)
- GatA, Asp-tRNAAsn/Glu-tRNAGln amidotransferase A subunit or related amidase (COG0154; EC 6.3.5.7): Slin_3345 (ADB39355.1, 526 aa), Slin_3846 (ADB39836.1, 540 aa), Slin_3918 (ADB39908.1, 519 aa), Slin_4470 (ADB40450.1, 530 aa), Slin_4499 (ADB40479.1, 479 aa), Slin_6324 (ADB42283.1, 555 aa)
- GatB, Asp-tRNAAsn/Glu-tRNAGln amidotransferase B subunit (COG0064): Slin_5958 (ADB41920.1, 493 aa)
- GatC, Asp-tRNAAsn/Glu-tRNAGln amidotransferase C subunit (COG0721): Slin_5449 (ADB41416.1, 95 aa)
- GRS1, Glycyl-tRNA synthetase (COG0423; EC 6.1.1.14): Slin_1692 (ADB37738.1, 502 aa)
- HisS, Histidyl-tRNA synthetase (COG0124; EC 6.1.1.21): Slin_2008 (ADB38053.1, 454 aa)
- IleS, Isoleucyl-tRNA synthetase (COG0060; EC 6.1.1.5): Slin_0044 (ADB36118.1, 1148 aa)
- LeuS, Leucyl-tRNA synthetase (COG0495; EC 6.1.1.4): Slin_1712 (ADB37758.1, 949 aa)
- LysU, Lysyl-tRNA synthetase (class II) (COG1190; EC 6.1.1.6): Slin_6390 (ADB42348.1, 583 aa)
- MetG, Methionyl-tRNA synthetase (COG0143; EC 6.1.1.10): Slin_1471 (ADB37521.1, 682 aa)
- PheS, Phenylalanyl-tRNA synthetase alpha subunit (COG0016; EC 6.1.1.20): Slin_0502 (ADB36566.1, 346 aa)
- PheT, Phenylalanyl-tRNA synthetase beta subunit (COG0072; EC 6.1.1.20): Slin_0287 (ADB36351.1, 814 aa)
- ProS, Prolyl-tRNA synthetase (COG0442; EC 6.1.1.15): Slin_2310 (ADB38331.1, 490 aa)
- SerS, Seryl-tRNA synthetase (COG0172; EC 6.1.1.11): Slin_5630 (ADB41595.1, 423 aa)
- TrpS, Tryptophanyl-tRNA synthetase (COG0180; EC 6.1.1.2): Slin_2912 (ADB38925.1, 325 aa)
- TyrS, Tyrosyl-tRNA synthetase (COG0162; EC 6.1.1.1): Slin_1102 (ADB37153.1, 433 aa)
- ThrS, Threonyl-tRNA synthetase (COG0441; EC 6.1.1.3): Slin_2219 (ADB38241.1, 647 aa)
- ValS, Valyl-tRNA synthetase (COG0525; EC 6.1.1.9): Slin_5529 (ADB41495.1, 895 aa)
Not found in this genome: GlyS (COG0751), GlyQ (COG0752), LysS (COG1384), SepRS (COG2024)
